Organism: Homo sapiens
Modification: phosphorylation
Evidence: text mining, prediction, high-throughput screens or automatic expansion of pathway diagrams; not curated as such by hand; the effect may be indirect

Proteins and sites reported downstream:
1. TP53: Ser20 [REACH; PMID 20526329]

Upstream protein: CCN1
Protein name: CCN family member 1